Organism: Pseudomonas karstica. Proteins placed by automatic annotation (unreviewed entries).

Member: anhydro-N-acetylmuramic acid kinase (EC 2.7.1.170). Genes: anmK (GIR22_07610, A0A7X2UYE6)
  1,6-anhydro-N-acetyl-beta-muramate + ATP + H2O = N-acetyl-D-muramate 6-phosphate + ADP + H(+) [RHEA:24952]

Pathway: 1,6-anhydro-N-acetylmuramate degradation (amino-sugar metabolism) in Pseudomonas karstica.
